A KEGG organism pathway
Organism: Clostridium butyricum (Prokaryotes > Bacteria > Clostridia > Clostridium)
The steps and any description are KEGG's general ones. This genome's genes are matched to them by orthology.

[Genes]
  eno (ATN24_18530): enolase [K01689; EC 4.2.1.11]
  eno (ATN24_04475): enolase [K01689; EC 4.2.1.11]
  ATN24_07680: polyribonucleotide nucleotidyltransferase [K00962; EC 2.7.7.8]
  ATN24_04505: ribonuclease R [K12573; EC 3.1.13.1]
  ATN24_00940: DEAD/DEAH box helicase [K05592; EC 5.6.2.7]
  ATN24_11540: RNA helicase [K05592; EC 5.6.2.7]
  ATN24_10110: RNA helicase [K05592; EC 5.6.2.7]
  ATN24_11510: ATP-dependent DNA helicase RecQ [K03654; EC 5.6.2.4]
  ATN24_14905: ATP-dependent DNA helicase RecQ [K03654; EC 5.6.2.4]
  ATN24_03715: transcription termination factor Rho [K03628]
  ATN24_07750: ribonuclease Y [K18682; EC 3.1.-.-]
  ATN24_07170: ribonuclease J [K12574; EC 3.1.-.-]
  ATN24_05810: ribonuclease J [K12574; EC 3.1.-.-]
  ATN24_10305: ribonuclease J [K12574; EC 3.1.-.-]
  ATN24_00045: ATP-dependent 6-phosphofructokinase [K00850; EC 2.7.1.11]
  ATN24_16950: ATP-dependent 6-phosphofructokinase [K00850; EC 2.7.1.11]
  dnaK (ATN24_05225): molecular chaperone DnaK [K04043]
  groEL (ATN24_03195): molecular chaperone GroEL [K04077; EC 5.6.1.7]
  ATN24_09885: RNA-binding protein hfq [K03666]

This pathway is RNA degradation - Clostridium butyricum.
KEGG pathway cbut03018
Class: Genetic Information Processing > Folding, sorting and degradation
